Spermidine biosynthesis in Metallosphaera sedula

Class: Amine and polyamine biosynthesis. Proteins placed by automatic annotation (unreviewed entries).

Sub-pathway: spermidine from putrescine
Step 1 of 1: spermidine synthase (EC 2.5.1.16); thermospermine synthase (EC 2.5.1.79). Genes: speE (DFR88_06950, A0A4D8RZ51)
  S-adenosyl 3-(methylsulfanyl)propylamine + putrescine = S-methyl-5'-thioadenosine + spermidine + H(+) [RHEA:12721]
  S-adenosyl 3-(methylsulfanyl)propylamine + spermidine = thermospermine + S-methyl-5'-thioadenosine + H(+) [RHEA:30515]
